A KEGG organism pathway
Organism: Legionella clemsonensis (Prokaryotes > Bacteria > other Gammaproteobacteria > Legionella)
Genes are placed on KEGG's reference pathway by orthology. The organism may not use every step.

Reactions:
  4-Hydroxy-2-oxopentanoate => Acetaldehyde. Acetaldehyde + Pyruvate <=> 4-Hydroxy-2-oxopentanoate (R00750, EC 4.1.3.39). Catalysed by 4-hydroxy 2-oxovalerate aldolase: clem_03885.
  Phenylpyruvate <=> L-Phenylalanine. L-Phenylalanine + 2-Oxoglutarate <=> Phenylpyruvate + L-Glutamate (R00694, EC 2.6.1.1, 2.6.1.9). Catalysed by aspartate aminotransferase: aspC (clem_03830), clem_14605; histidinol-phosphate aminotransferase: hisC (clem_07870), hisC2 (clem_10075).
  Phenylpyruvate => 2-Hydroxyphenylacetate. Phenylpyruvate + Oxygen <=> 2-Hydroxyphenylacetate + CO2 (R01372, EC 1.13.11.27). Catalysed by 4-hydroxyphenylpyruvate dioxygenase: lly (clem_09715).
  D-Phenylalanine <=> Phenylpyruvate. D-Phenylalanine + 2-Oxoglutarate <=> Phenylpyruvate + D-Glutamate (R01582, EC 2.6.1.21). Catalysed by D-alanine transaminase: dat (clem_06650).
  L-Phenylalanine => L-Tyrosine. Tetrahydrobiopterin + L-Phenylalanine + Oxygen <=> Dihydrobiopterin + L-Tyrosine + H2O (R01795, EC 1.14.16.1). Catalysed by phenylalanine-4-hydroxylase: phhA (clem_10755).

Compounds on the reference map, across all species:
Pyruvate; Acetyl-CoA; Succinate; L-Phenylalanine; L-Tyrosine; Acetaldehyde; Succinyl-CoA; Fumarate; Phenylpyruvate; trans-Cinnamate; Benzoyl-CoA; Phenylacetyl-CoA; 2-Hydroxy-2,4-pentadienoate; Phenylacetaldehyde; 4-Hydroxyphenylacetate; 3-(2-Hydroxyphenyl)propanoate; trans-2-Hydroxycinnamate; alpha-Oxo-benzeneacetic acid; 3-Oxoadipyl-CoA; D-Phenylalanine; 2-Phenylacetamide; 2-Hydroxy-3-phenylpropenoate; N-Acetyl-L-phenylalanine; 4-Hydroxy-2-oxopentanoate; 3-(2,3-Dihydroxyphenyl)propanoate; Phenylacetylglutamine; 2-Hydroxy-6-oxonona-2,4-diene-1,9-dioate; Phenethylamine; 3-Hydroxyphenylacetate; Phenylacetylglycine; Phenyllactate; Phenylpropanoate; 2-Hydroxyphenylacetate; Phenylethyl alcohol; 2,6-Dihydroxyphenylacetate; Phenylacetic acid; 3-(3-Hydroxyphenyl)propanoic acid; cis-3-(Carboxy-ethyl)-3,5-cyclo-hexadiene-1,2-diol; trans-3-Hydroxycinnamate; cis-3-(3-Carboxyethenyl)-3,5-cyclohexadiene-1,2-diol; trans-2,3-Dihydroxycinnamate; 2-Hydroxy-6-ketononatrienedioate; 5-Carboxy-2-pentenoyl-CoA; (3S)-3-Hydroxyadipyl-CoA; Phenylglyoxylyl-CoA; 3-Oxo-5,6-dehydrosuberyl-CoA; 3-Oxo-5,6-dehydrosuberyl-CoA semialdehyde; 2-Oxepin-2(3H)-ylideneacetyl-CoA; 2-(1,2-Epoxy-1,2-dihydrophenyl)acetyl-CoA

Name of this pathway: Phenylalanine metabolism - Legionella clemsonensis
KEGG pathway lcd00360
Class: Metabolism > Amino acid metabolism

Related pathways:
  Glycolysis / Gluconeogenesis; Citrate cycle (TCA cycle); Tyrosine metabolism; Benzoate degradation; Phenylalanine, tyrosine and tryptophan biosynthesis; Styrene degradation
